One subsystem of EMBL GEMs Lutispora thermophila DSM 19022, a genome-scale metabolic model of Lutispora thermophila DSM 19022: 5 reactions and 8 genes.
The model file names no subsystems; reactions are grouped by the subsystem or pathway that their identifiers have in BiGG, VMH, KEGG or MetaCyc, so a group may be only a fragment of its pathway.

reaction | equation | compartment | EC | gene rule | PMID
Alanine racemase | L-Alanine <-> D-Alanine | cytosol | 5.1.1.1 | WP_073026069.1 | -
L-alanine transaminase | 2-Oxoglutarate + L-Alanine <-> L-Glutamate + Pyruvate | cytosol | 2.6.1.2 | WP_073023615.1 or WP_073025862.1 or WP_073026762.1 | -
Aspartate transaminase | 2-Oxoglutarate + L-Aspartate <-> L-Glutamate + Oxaloacetate | cytosol | 2.6.1.1 | WP_073025862.1 or WP_073025973.1 or WP_073026675.1 or WP_073026762.1 | -
L-asparaginase | L-Asparagine + H2O -> L-Aspartate + Ammonium | cytosol | 3.5.1.38 | WP_073025197.1 | -
Asparagine synthetase | L-Aspartate + ATP + Ammonium -> AMP + L-Asparagine + H+ + Diphosphate | cytosol | 6.3.1.1 | WP_073026059.1 | -

Subsystem: Alanine and Aspartate Metabolism